# Autoimmune thyroid disease - Otolemur garnettii (small-eared galago)
KEGG pathway oga05320
Organism: Otolemur garnettii (small-eared galago) (Eukaryotes > Animals > Mammals > Primates)
Projected from a reference pathway through KEGG orthologs, so not all of it need apply to this organism.
Class: Human Diseases > Immune disease

[Interactions and regulation (reference wiring, genes placed by orthology)]
  CD86 activates CD28.
  FASLG activates FAS.
  CD40LG activates CD40.

[Genes]
  TPO (100950962): thyroid peroxidase isoform X1 [K00431; EC 1.11.1.8]
  100957079: cathepsin G-like [K01353; EC 3.4.21.79]
  100957388: granzyme B(G,H)-like [K01353; EC 3.4.21.79]
  100957699: granzyme B-like [K01353; EC 3.4.21.79]
  100959107: cathepsin G-like [K01353; EC 3.4.21.79]
  100961499: granzyme B [K01353; EC 3.4.21.79]
  CD40 (100943964): tumor necrosis factor receptor superfamily member 5 isoform X1 [K03160]
  CD40LG (100964652): CD40 ligand isoform X1 [K03161]
  TSHR (100965380): thyrotropin receptor [K04249]
  FASLG (100951008): tumor necrosis factor ligand superfamily member 6 isoform X1 [K04389]
  FAS (100957582): tumor necrosis factor receptor superfamily member 6 [K04390]
  TSHB (100946847): thyrotropin subunit beta [K05251]
  CD86 (100948329): T-lymphocyte activation antigen CD86 isoform X3 [K05413]
  100945309: interferon alpha [K05414]
  100945944: interferon alpha [K05414]
  100946255: interferon alpha [K05414]
  100955951: interferon alpha [K05414]
  100956963: interferon alpha [K05414]
  100957574: interferon alpha [K05414]
  100958440: interferon alpha [K05414]
  100958763: interferon alpha [K05414]
  100959074: interferon alpha [K05414]
  100962353: interferon alpha [K05414]
  IL5 (100955379): interleukin-5 isoform X1 [K05428]
  IL2 (100942002): interleukin-2 [K05429]
  IL4 (100946038): interleukin-4 isoform X1 [K05430]
  IL10 (100966466): interleukin-10 [K05443]
  CD28 (100942667): T-cell-specific surface glycoprotein CD28 [K06470]
  CTLA4 (100942154): cytotoxic T-lymphocyte protein 4 isoform X1 [K06538]
  100946825: LOW QUALITY PROTEIN: HLA class I histocompatibility antigen, A-36 alpha chain [K06751]
  100947452: HLA class I histocompatibility antigen, alpha chain G-like isoform X1 [K06751]
  100952177: patr class I histocompatibility antigen, A-126 alpha chain-like [K06751]
  100952503: HLA class I histocompatibility antigen, B-46 alpha chain-like [K06751]
  100952822: HLA class I histocompatibility antigen, A-11 alpha chain-like isoform X1 [K06751]
  100953138: HLA class I histocompatibility antigen, A-11 alpha chain-like [K06751]
  100954387: class I histocompatibility antigen, Gogo-OKO alpha chain-like isoform X1 [K06751]
  100956897: patr class I histocompatibility antigen, A-2 alpha chain-like [K06751]
  100957517: patr class I histocompatibility antigen, A-126 alpha chain-like isoform X1 [K06751]
  100958806: HLA class I histocompatibility antigen, B-42 alpha chain-like isoform X1 [K06751]
  100959427: HLA class I histocompatibility antigen, A-11 alpha chain-like isoform X2 [K06751]
  100961793: H-2 class I histocompatibility antigen, Q10 alpha chain-like [K06751]
  100940711: HLA class II histocompatibility antigen, DP alpha 1 chain [K06752]
  100956803: HLA class II histocompatibility antigen, DRB1-4 beta chain-like [K06752]
  100957117: HLA class II histocompatibility antigen, DRB1-1 beta chain isoform X1 [K06752]
  100957422: HLA class II histocompatibility antigen, DR alpha chain [K06752]
  100957736: SLA class II histocompatibility antigen, DQ haplotype D alpha chain-like [K06752]
  100959019: HLA class II histocompatibility antigen, DM beta chain [K06752]
  100959331: HLA class II histocompatibility antigen, DM alpha chain isoform X1 [K06752]
  100960158: HLA class II histocompatibility antigen, DO alpha chain [K06752]
  100961105: HLA class II histocompatibility antigen, DP beta 1 chain [K06752]
  100966668: HLA class II histocompatibility antigen, DQ beta 1 chain-like isoform X1 [K06752]
  105886937: HLA class II histocompatibility antigen, DO beta chain [K06752]
  PRF1 (100945002): LOW QUALITY PROTEIN: perforin-1 [K07818]
  CGA (100945128): glycoprotein hormones alpha chain [K08522]
  TG (100967100): thyroglobulin [K10809]
